Pathway: Arginine biosynthesis - Citrobacter koseri
KEGG pathway cko00220
Organism: Citrobacter koseri (Prokaryotes > Bacteria > Enterobacteria > Citrobacter)
Derived from the reference map by orthology, which does not show that the pathway is active here.
Class: Metabolism > Amino acid metabolism

[Ornithine biosynthesis, glutamate => ornithine (module M00028, complete in this genome)]
Step 1: L-Glutamate => N-Acetyl-L-glutamate. Acetyl-CoA + L-Glutamate <=> CoA + N-Acetyl-L-glutamate (R00259, EC 2.3.1.1). Catalysed by amino-acid N-acetyltransferase: CKO_04183.
Step 2: N-Acetyl-L-glutamate => N-Acetyl-L-glutamate 5-phosphate. ATP + N-Acetyl-L-glutamate <=> ADP + N-Acetyl-L-glutamate 5-phosphate (R02649, EC 2.7.2.8). Catalysed by acetylglutamate kinase: CKO_03035.
Step 3: N-Acetyl-L-glutamate 5-phosphate => N-Acetyl-L-glutamate 5-semialdehyde. N-Acetyl-L-glutamate 5-semialdehyde + Orthophosphate + NADP+ <=> N-Acetyl-L-glutamate 5-phosphate + NADPH + H+ (R03443, EC 1.2.1.38). Catalysed by N-acetyl-gamma-glutamyl-phosphate reductase: CKO_03036.
Step 4: N-Acetyl-L-glutamate 5-semialdehyde => N-Acetylornithine. N-Acetylornithine + 2-Oxoglutarate <=> N-Acetyl-L-glutamate 5-semialdehyde + L-Glutamate (R02283, EC 2.6.1.11). Catalysed by acetylornithine/N-succinyldiaminopimelate aminotransferase: CKO_04780.
Step 5: N-Acetylornithine => L-Ornithine. N-Acetylornithine + H2O <=> Acetate + L-Ornithine (R00669, EC 3.5.1.16). Catalysed by acetylornithine deacetylase: CKO_03037.

[Arginine biosynthesis, ornithine => arginine (module M00844, complete in this genome)]
Step 1: Carbamoyl phosphate + L-Ornithine => L-Citrulline. Carbamoyl phosphate + L-Ornithine <=> Orthophosphate + L-Citrulline (R01398, EC 2.1.3.3). Catalysed by ornithine carbamoyltransferase: CKO_03551, CKO_03557.
Step 2: L-Citrulline + L-Aspartate => N-(L-Arginino)succinate. ATP + L-Citrulline + L-Aspartate <=> AMP + Diphosphate + N-(L-Arginino)succinate (R01954, EC 6.3.4.5). Catalysed by argininosuccinate synthase: CKO_04574.
Step 3: N-(L-Arginino)succinate => L-Arginine + Fumarate. N-(L-Arginino)succinate <=> Fumarate + L-Arginine (R01086, EC 4.3.2.1). Catalysed by argininosuccinate lyase: CKO_03034.

[Ornithine-ammonia cycle (module M00978, partly present)]
Step 1: Ammonia => L-Glutamine. ATP + L-Glutamate + Ammonia <=> ADP + Orthophosphate + L-Glutamine (R00253, EC 6.3.1.2). Catalysed by glutamine synthetase: CKO_03140.
Step 2: L-Glutamine => Carbamoyl phosphate. 2 ATP + L-Glutamine + HCO3- + H2O <=> 2 ADP + Orthophosphate + L-Glutamate + Carbamoyl phosphate (R00575, EC 6.3.5.5). Catalysed by carbamoyl-phosphate synthase large subunit: CKO_03350; carbamoyl-phosphate synthase small subunit: CKO_03351.
Step 3: Carbamoyl phosphate => L-Citrulline. Reaction R01398 (CKO_03551, CKO_03557), as in step 1 of module M00844.
Step 4: L-Citrulline => N-(L-Arginino)succinate. Reaction R01954 (CKO_04574), as in step 2 of module M00844.
Step 5: N-(L-Arginino)succinate => L-Arginine. Reaction R01086 (CKO_03034), as in step 3 of module M00844.
Step 6: L-Arginine => CO2 + Ammonia. Reaction R13308. No gene is listed for this step.

[Further reactions]
- N-Acetyl-L-citrulline => L-Citrulline. N-Acetyl-L-citrulline + H2O <=> Acetate + L-Citrulline (R09107, EC 3.5.1.16). Catalysed by acetylornithine deacetylase: CKO_03037.
- Ammonia <=> Carbamoyl phosphate. ATP + Ammonia + HCO3- <=> ADP + Carbamoyl phosphate + H2O (R00150, EC 2.7.2.2). Catalysed by carbamate kinase: CKO_03556, CKO_04293.
- L-Glutamate <=> Ammonia. L-Glutamate + NADP+ + H2O <=> 2-Oxoglutarate + Ammonia + NADPH + H+ (R00248, EC 1.4.1.4). Catalysed by glutamate dehydrogenase (NADP+): CKO_01789.
- L-Arginine <=> L-Citrulline. L-Arginine + H2O <=> L-Citrulline + Ammonia (R00552, EC 3.5.3.6). Catalysed by arginine deiminase: CKO_03555.
- L-Glutamine => Ammonia. L-Glutamine + H2O <=> L-Glutamate + Ammonia (R00256, EC 3.5.1.2, 6.3.5.5). Catalysed by glutaminase: CKO_01543; carbamoyl-phosphate synthase large subunit: CKO_03350; carbamoyl-phosphate synthase small subunit: CKO_03351.
- Urea => Ammonia + HCO3-. Urea + 2 H2O <=> HCO3- + 2 Ammonia (R13420, EC 3.5.1.5). Catalysed by urease subunit alpha: CKO_04457; urease subunit beta: CKO_04456; urease subunit gamma: CKO_04455.
- 2-Oxoglutarate => L-Glutamate. L-Alanine + 2-Oxoglutarate <=> Pyruvate + L-Glutamate (R00258, EC 2.6.1.2). Catalysed by alanine-synthesizing transaminase: CKO_00505.
- 2-Oxoglutarate => L-Glutamate. L-Aspartate + 2-Oxoglutarate <=> Oxaloacetate + L-Glutamate (R00355, EC 2.6.1.1). Catalysed by aspartate aminotransferase: CKO_02139.

[Modules complete in this genome]
- Ornithine biosynthesis, glutamate => ornithine (M00028)
- Arginine biosynthesis, ornithine => arginine (M00844)
